L-homocysteine biosynthesis in Ramlibacter rhizophilus

Class: Amino-acid biosynthesis. Proteins placed by automatic annotation (unreviewed entries).

Sub-pathway: L-homocysteine from S-adenosyl-L-homocysteine
Step 1 of 1: adenosylhomocysteinase (EC 3.13.2.1). Genes: ahcY (EZ242_10220, A0A4Z0BM88)
  S-adenosyl-L-homocysteine + H2O = L-homocysteine + adenosine [RHEA:21708]
